One subsystem of Bipolaris sorokiniana Step 82 post secure gene annotations (JorgeAEP/JorgeEspejel_MasterThesis), a genome-scale metabolic model of Bipolaris sorokiniana: 15 reactions and 11 genes.

1. pyridoxine:NADP+ 4-oxidoreductase, EC 1.1.1.65
   NADP+ + Pyridoxine ⇌ NADPH + H+ + Pyridoxal  (cytosol)
   Genes: COCSADRAFT_39381
   Rhea 16132; KEGG R01708; MetaNetX MNXR103366
   Note: Included by getKEGGModelForOrganism (using HMMs)

2. pyridoxal-5'-phosphate phosphohydrolase, EC 3.1.3.74
   H2O + Pyridoxal phosphate ⇌ Orthophosphate + Pyridoxal  (cytosol)
   Genes: COCSADRAFT_140237
   Rhea 20536; KEGG R00173; MetaNetX MNXR103368
   Note: Included by getKEGGModelForOrganism (using HMMs)

3. ATP:pyridoxal 5'-phosphotransferase, EC 2.7.1.35
   ATP + Pyridoxal ⇌ ADP + Pyridoxal phosphate  (cytosol)
   Genes: COCSADRAFT_161486
   Rhea 10227; KEGG R00174; MetaNetX MNXR103361
   Note: Included by getKEGGModelForOrganism (using HMMs)

4. pyridoxamine-5'-phosphate:oxygen oxidoreductase (deaminating), EC 1.4.3.5
   H2O + Oxygen + Pyridoxamine phosphate ⇌ Ammonia + Pyridoxal phosphate + Hydrogen peroxide  (cytosol)
   Genes: COCSADRAFT_78636 or COCSADRAFT_202631
   Rhea 15820; KEGG R00277; MetaNetX MNXR103355
   Note: Included by getKEGGModelForOrganism (using HMMs)

5. pyridoxine 5'-phosphate:oxygen oxidoreductase, EC 1.4.3.5
   Oxygen + Pyridoxine phosphate ⇌ Pyridoxal phosphate + Hydrogen peroxide  (cytosol)
   Genes: COCSADRAFT_78636 or COCSADRAFT_202631
   Rhea 15152; KEGG R00278; MetaNetX MNXR102438
   Note: Included by getKEGGModelForOrganism (using HMMs)

6. D-ribose 5-phosphate,D-glyceraldehyde 3-phosphate pyridoxal 5'-phosphate-lyase (glutamine-hydrolyzing), EC 4.3.3.6
   L-Glutamine + D-Ribose 5-phosphate + D-Glyceraldehyde 3-phosphate ⇌ 3 H2O + Orthophosphate + Pyridoxal phosphate + L-Glutamate  (cytosol)
   Genes: COCSADRAFT_292879 or COCSADRAFT_331904
   Rhea 31510; KEGG R10089; MetaNetX MNXR151979
   Note: Included by getKEGGModelForOrganism (using HMMs)

7. O-phospho-4-hydroxy-L-threonine:2-oxoglutarate aminotransferase, EC 2.6.1.52
   2-Oxoglutarate + O-Phospho-4-hydroxy-L-threonine ⇌ L-Glutamate + 2-Oxo-3-hydroxy-4-phosphobutanoate  (cytosol)
   Genes: COCSADRAFT_257183
   Rhea 16576; KEGG R05085; MetaNetX MNXR102169
   Note: Included by getKEGGModelForOrganism (using HMMs)

8. pyridoxal:oxygen 4-oxidoreductase, EC 1.2.3.1, 1.2.3.8
   H2O + Oxygen + Pyridoxal ⇌ Hydrogen peroxide + 4-Pyridoxate  (cytosol)
   Genes: COCSADRAFT_105648 or COCSADRAFT_172265
   Rhea 23727; KEGG R01709; MetaNetX MNXR103360
   Note: Included by getKEGGModelForOrganism (using HMMs)

9. pyridoxamine:oxygen oxidoreductase (deaminating), EC 1.4.3.5
   H2O + Oxygen + Pyridoxamine ⇌ Ammonia + Hydrogen peroxide + Pyridoxal  (cytosol)
   Genes: COCSADRAFT_78636 or COCSADRAFT_202631
   Rhea 30778; KEGG R01710; MetaNetX MNXR103367
   Note: Included by getKEGGModelForOrganism (using HMMs)

10. pyridoxine:oxygen oxidoreductase (deaminating), EC 1.1.3.12, 1.4.3.5
   Oxygen + Pyridoxine ⇌ Hydrogen peroxide + Pyridoxal  (cytosol)
   Genes: COCSADRAFT_78636 or COCSADRAFT_202631
   Rhea 15036; KEGG R01711; MetaNetX MNXR103363
   Note: Included by getKEGGModelForOrganism (using HMMs)

11. ATP:pyridoxine 5'-phosphotransferase, EC 2.7.1.35
   ATP + Pyridoxine ⇌ ADP + Pyridoxine phosphate  (cytosol)
   Genes: COCSADRAFT_161486
   Rhea 25111; KEGG R01909; MetaNetX MNXR103362
   Note: Included by getKEGGModelForOrganism (using HMMs)

12. pyridoxine-5'-phosphate phosphohydrolase, EC 3.1.3.74
   Orthophosphate + Pyridoxine ⇌ H2O + Pyridoxine phosphate  (cytosol)
   Genes: COCSADRAFT_140237
   Rhea 25115; KEGG R01911; MetaNetX MNXR102440
   Note: Included by getKEGGModelForOrganism (using HMMs)

13. ATP:pyridoxal 5'-phosphotransferase, EC 2.7.1.35
   ATP + Pyridoxamine ⇌ ADP + Pyridoxamine phosphate  (cytosol)
   Genes: COCSADRAFT_161486
   Rhea 25107; KEGG R02493; MetaNetX MNXR103357
   Note: Included by getKEGGModelForOrganism (using HMMs)

14. pyridoxamine-5'-phosphate phosphohydrolase, EC 3.1.3.74
   Orthophosphate + Pyridoxamine ⇌ H2O + Pyridoxamine phosphate  (cytosol)
   Genes: COCSADRAFT_140237
   Rhea 25138; KEGG R02494; MetaNetX MNXR100763
   Note: Included by getKEGGModelForOrganism (using HMMs)

15. O-phospho-4-hydroxy-L-threonine phospho-lyase (adding water), EC 4.2.3.1
   H2O + O-Phospho-4-hydroxy-L-threonine → Orthophosphate + 4-Hydroxy-L-threonine  (cytosol)
   Genes: COCSADRAFT_96761
   Rhea 30662; KEGG R05086; MetaNetX MNXR95024
   Note: Included by getKEGGModelForOrganism (using HMMs)

Genes: COCSADRAFT_140237, COCSADRAFT_161486, COCSADRAFT_78636, COCSADRAFT_202631, COCSADRAFT_39381, COCSADRAFT_105648, COCSADRAFT_172265, COCSADRAFT_257183, COCSADRAFT_96761, COCSADRAFT_292879, COCSADRAFT_331904

Subsystem: Vitamin B6 metabolism